One subsystem of EMBL GEMs Bhargavaea cecembensis DSE10, a genome-scale metabolic model of Bhargavaea cecembensis DSE10: 13 reactions and 8 genes.
The model file names no subsystems; reactions are grouped by the subsystem or pathway that their identifiers have in BiGG, VMH, KEGG or MetaCyc, so a group may be only a fragment of its pathway.

1. 3  nucleotidase  3  AMP, EC 3.1.3.6
   H2O + 3'-AMP => Adenosine + Phosphate  (cytosol)
   Genes: WP_008296494.1

2. 3  nucleotidase  3  UMP, EC 3.1.3.6
   H2O + 3'-UMP => Phosphate + Uridine  (cytosol)
   Genes: WP_008296494.1

3. 3  nucleotidase  3  cMP, EC 3.1.3.6
   H2O + 3'-cmp => Cytidine + Phosphate  (cytosol)
   Genes: WP_008296494.1

4. 3  nucleotidase  guanosine 3  phosphate, EC 3.1.3.6
   H2O + 3'-GMP => Guanosine + Phosphate  (cytosol)
   Genes: WP_008296494.1

5. Deoxycytidine kinase, EC 2.7.1.145, 2.7.1.213, 2.7.1.74
   ATP + Deoxycytidine => ADP + DCMP + H+  (cytosol)
   Genes: WP_008301504.1

6. Deoxyinosine kinase
   ATP + Deoxyinosine => ADP + DIMP  (cytosol)
   Genes: WP_008301503.1

7. NAD kinase  GTP, EC 2.7.1.23
   GTP + NAD+ => GDP + H+ + NADP+  (cytosol)
   Genes: WP_008300913.1

8. NAD kinase  dATP, EC 2.7.1.23
   DATP + NAD+ => DADP + H+ + NADP+  (cytosol)
   Genes: WP_008300913.1

9. NAD kinase  dGTP, EC 2.7.1.23
   DGTP + NAD+ => DGDP + H+ + NADP+  (cytosol)
   Genes: WP_008300913.1

10. NAD kinase  dCTP, EC 2.7.1.23
   DCTP + NAD+ => DCDP + H+ + NADP+  (cytosol)
   Genes: WP_008300913.1

11. NAD kinase  dTTP, EC 2.7.1.23
   DTTP + NAD+ => DTDP + H+ + NADP+  (cytosol)
   Genes: WP_008300913.1

12. Phosphoribosylformylglycinamidine synthase, EC 6.3.5.3
   ATP + N2-Formyl-N1-(5-phospho-D-ribosyl)glycinamide + L-Glutamine + H2O => ADP + 2-(Formamido)-N1-(5-phospho-D-ribosyl)acetamidine + L-Glutamate + 2 H+ + Phosphate  (cytosol)
   Genes: WP_008299994.1 and WP_008299995.1 and WP_008299997.1

13. Phosphoribosylaminoimidazole synthetase, EC 6.3.3.1
   ATP + 2-(Formamido)-N1-(5-phospho-D-ribosyl)acetamidine => ADP + 5-amino-1-(5-phospho-D-ribosyl)imidazole + H+ + Phosphate  (cytosol)
   Genes: WP_008300001.1

Genes: WP_008296494.1, WP_008301504.1, WP_008301503.1, WP_008300913.1, WP_008300001.1, WP_008299994.1, WP_008299995.1, WP_008299997.1

Subsystem: Nucleotides and nucleic acids